Organism: Helianthus annuus
Source: SunflowerCyc enzyme list, placed on PMN pathways by enzyme name (computationally predicted pathway/genome database)

Reactions in order:
1. protoheme + (2E,6E)-farnesyl diphosphate + H2O => ferroheme o + diphosphate (EC 2.5.1.141)
   enzyme: heme o biosynthesis, encoded by HanXRQChr17g0562471
2. ferroheme o + H2O + an oxidized electron carrier => ferroheme i + a reduced two electron carrier
   enzyme: heme a synthase, encoded by HanXRQChr04g0114571, HanXRQChr11g0334561
3. ferroheme i + H2O + an oxidized electron carrier => hydroxyferroheme i + a reduced two electron carrier
   enzyme: heme a synthase, encoded by HanXRQChr04g0114571, HanXRQChr11g0334561
4. hydroxyferroheme i => ferroheme a + H2O (spontaneous)

Genes (3): HanXRQChr17g0562471, HanXRQChr04g0114571, HanXRQChr11g0334561

The pathway described above is: heme a biosynthesis

Identifier: PWY-7856
Pathway class: Heme Biosynthesis
Linked pathways: protoheme -> heme b biosynthesis II (oxygen-independent) -> heme b biosynthesis I (aerobic)
Evidence in the reference record: experimental
